Organism: Sediminibacterium ginsengisoli. Proteins placed by automatic annotation (unreviewed entries).

Sub-pathway: D-glyceraldehyde 3-phosphate and acetaldehyde from 2-deoxy-alpha-D-ribose 1-phosphate
Step 2 of 2: deoxyribose-phosphate aldolase (EC 4.1.2.4). Genes: deoC (SAMN04488132_101581, A0A1T4KAT8)
  2-deoxy-D-ribose 5-phosphate = D-glyceraldehyde 3-phosphate + acetaldehyde [RHEA:12821]

Pathway: 2-deoxy-D-ribose 1-phosphate degradation (carbohydrate degradation) in Sediminibacterium ginsengisoli.
